Multi-process regulation > TOR (Target Of Rapamycin) signalling > TOR kinase substrates > S6K-dependent protein translation regulator (MRF)
Cucumis sativus L., MapMan bin assignment (PLAZA 5.0)

Identifier: 27.10.2.2
Parent bin: Multi-process regulation > TOR (Target Of Rapamycin) signalling > TOR kinase substrates

Genes assigned to this bin (1):
- CsaV3_1G009180
